XMP biosynthesis via de novo pathway in Salinibacillus xinjiangensis

Class: Purine metabolism. Proteins placed by automatic annotation (unreviewed entries).

Sub-pathway: XMP from IMP
Step 1 of 1: IMP dehydrogenase (EC 1.1.1.205). Genes: guaB (GH754_16920, A0A6G1XA98)
  IMP + NAD(+) + H2O = XMP + NADH + H(+) [RHEA:11708]
